Tryptophan metabolism - Nitrosomonas ureae
KEGG pathway nur00380
Organism: Nitrosomonas ureae (Prokaryotes > Bacteria > Betaproteobacteria > Nitrosomonas)
Projected from a reference pathway through KEGG orthologs, so not all of it need apply to this organism.
Class: Metabolism > Amino acid metabolism

Reactions
* 3-Hydroxyanthranilate => Cinnavalininate. 2 3-Hydroxyanthranilate + 4 Oxygen <=> Cinnavalininate + 2 Superoxide + 2 Hydrogen peroxide + 2 H+ (R02670, EC 1.11.1.6). Catalysed by catalase: ATY38_06890.
* Indole-3-acetaldehyde => Indole-3-acetate. Indole-3-acetaldehyde + NAD+ + H2O <=> Indole-3-acetate + NADH + H+ (R02678, EC 1.2.1.3). Catalysed by aldehyde dehydrogenase (NAD+): ATY38_06905.
* 2-Oxoadipate => Glutaryl-CoA. 2-Oxoadipate + CoA + NAD+ <=> Glutaryl-CoA + CO2 + NADH + H+ (R01933, EC 1.2.1.-). Catalysed by dihydrolipoyl dehydrogenase: ATY38_08020, ATY38_13735, ATY38_14025; 2-oxoglutarate dehydrogenase E2 component (dihydrolipoamide succinyltransferase): ATY38_14285.
* Acetoacetyl-CoA => Acetyl-CoA. 2 Acetyl-CoA <=> CoA + Acetoacetyl-CoA (R00238, EC 2.3.1.9). Catalysed by acetyl-CoA C-acetyltransferase: ATY38_03325.
* 5-Hydroxyindoleacetaldehyde => 5-Hydroxyindoleacetate. 5-Hydroxyindoleacetaldehyde + NAD+ + H2O <=> 5-Hydroxyindoleacetate + H+ + NADH (R04903, EC 1.2.1.3). Catalysed by aldehyde dehydrogenase (NAD+): ATY38_06905.
